MapMan bin: Protein biosynthesis > translation initiation > Pre-Initiation Complex (PIC) module > eIF3 mRNA-to-PIC binding complex
Species: Panicum hallii
Database: MapMan bin assignment (PLAZA 5.0)
Identifier: 17.4.1.3
Parent bin: Protein biosynthesis > translation initiation > Pre-Initiation Complex (PIC) module
Child terms with annotated genes: Protein biosynthesis > translation initiation > Pre-Initiation Complex (PIC) module > eIF3 mRNA-to-PIC binding complex > component eIF3a (1); Protein biosynthesis > translation initiation > Pre-Initiation Complex (PIC) module > eIF3 mRNA-to-PIC binding complex > component eIF3j (1); Protein biosynthesis > translation initiation > Pre-Initiation Complex (PIC) module > eIF3 mRNA-to-PIC binding complex > component eIF3k (1); Protein biosynthesis > translation initiation > Pre-Initiation Complex (PIC) module > eIF3 mRNA-to-PIC binding complex > component eIF3l (1); Protein biosynthesis > translation initiation > Pre-Initiation Complex (PIC) module > eIF3 mRNA-to-PIC binding complex > component eIF3m (2); Protein biosynthesis > translation initiation > Pre-Initiation Complex (PIC) module > eIF3 mRNA-to-PIC binding complex > component eIF3b (2); Protein biosynthesis > translation initiation > Pre-Initiation Complex (PIC) module > eIF3 mRNA-to-PIC binding complex > component eIF3c (1); Protein biosynthesis > translation initiation > Pre-Initiation Complex (PIC) module > eIF3 mRNA-to-PIC binding complex > component eIF3d (2); Protein biosynthesis > translation initiation > Pre-Initiation Complex (PIC) module > eIF3 mRNA-to-PIC binding complex > component eIF3e (3); Protein biosynthesis > translation initiation > Pre-Initiation Complex (PIC) module > eIF3 mRNA-to-PIC binding complex > component eIF3f (1); Protein biosynthesis > translation initiation > Pre-Initiation Complex (PIC) module > eIF3 mRNA-to-PIC binding complex > component eIF3g (3); Protein biosynthesis > translation initiation > Pre-Initiation Complex (PIC) module > eIF3 mRNA-to-PIC binding complex > component eIF3h (1); Protein biosynthesis > translation initiation > Pre-Initiation Complex (PIC) module > eIF3 mRNA-to-PIC binding complex > component eIF3i (1)

Protein biosynthesis > translation initiation > Pre-Initiation Complex (PIC) module > eIF3 mRNA-to-PIC binding complex > component eIF3a (1):
- Pahal.5G454300

Protein biosynthesis > translation initiation > Pre-Initiation Complex (PIC) module > eIF3 mRNA-to-PIC binding complex > component eIF3j (1):
Pahal.1G017500

Protein biosynthesis > translation initiation > Pre-Initiation Complex (PIC) module > eIF3 mRNA-to-PIC binding complex > component eIF3k (1):
- Pahal.9G580700

Protein biosynthesis > translation initiation > Pre-Initiation Complex (PIC) module > eIF3 mRNA-to-PIC binding complex > component eIF3l (1):
- Pahal.5G532700

Protein biosynthesis > translation initiation > Pre-Initiation Complex (PIC) module > eIF3 mRNA-to-PIC binding complex > component eIF3m (2):
Pahal.3G267800, Pahal.7G005800

Protein biosynthesis > translation initiation > Pre-Initiation Complex (PIC) module > eIF3 mRNA-to-PIC binding complex > component eIF3b (2):
- Pahal.2G317600
- Pahal.9G377900

Protein biosynthesis > translation initiation > Pre-Initiation Complex (PIC) module > eIF3 mRNA-to-PIC binding complex > component eIF3c (1):
Pahal.2G312700

Protein biosynthesis > translation initiation > Pre-Initiation Complex (PIC) module > eIF3 mRNA-to-PIC binding complex > component eIF3d (2):
Pahal.3G178500, Pahal.5G216400

Protein biosynthesis > translation initiation > Pre-Initiation Complex (PIC) module > eIF3 mRNA-to-PIC binding complex > component eIF3e (3):
Pahal.2G091600, Pahal.2G092100, Pahal.2G091400

Protein biosynthesis > translation initiation > Pre-Initiation Complex (PIC) module > eIF3 mRNA-to-PIC binding complex > component eIF3f (1):
Pahal.3G085000

Protein biosynthesis > translation initiation > Pre-Initiation Complex (PIC) module > eIF3 mRNA-to-PIC binding complex > component eIF3g (3):
- Pahal.1G426600
- Pahal.6G017200
- Pahal.7G255800

Protein biosynthesis > translation initiation > Pre-Initiation Complex (PIC) module > eIF3 mRNA-to-PIC binding complex > component eIF3h (1):
- Pahal.7G116300

Protein biosynthesis > translation initiation > Pre-Initiation Complex (PIC) module > eIF3 mRNA-to-PIC binding complex > component eIF3i (1):
- Pahal.2G035800
